Regulation of lemma joint development and leaf angle by cytokinin

Organism: Oryza longistaminata
Source: Plant Reactome R-OLO-9828944; GO: gravitropism (GO:0009630)

Inferred computationally, by protein orthology, from the curated rice pathway; names of forms and residue numbers follow that pathway's proteins.

Parent pathway: Shoot gravitropism: development, growth, and architecture of shoot in response to gravity

Steps (the source gives no order):

Step 1. Degradation of isopentenyladenine
H+ + H2O + FAD + isopentenyladenine → FADH2 + 3-methyl-2-butenal + Adenine
Takes place in: endoplasmic reticulum lumen
Catalyst: CKX3 (KN538857.1_FG006), cytokinin dehydrogenase activity (EC 1.5.99.12)
Where:
  isopentenyladenine = N(6)-dimethylallyladenine
  3-methyl-2-butenal = 3-methylbut-2-enal

Step 2. Degradation of trans-zeatin
H+ + H2O + FAD + trans-zeatin → FADH2 + Adenine + 3-methyl-4-trans-hydroxy-2-butenal
Takes place in: endoplasmic reticulum lumen

Step 3. Degradation of trans-zeatin riboside
H+ + H2O + FAD + trans-zeatin riboside → FADH2 + adenosine + 3-methyl-4-trans-hydroxy-2-butenal
Takes place in: endoplasmic reticulum lumen
Where:
  trans-zeatin riboside = 9-ribosyl-trans-zeatin

Participating genes (1): KN538857.1_FG006